LOC104826768 targets
Tarenaya hassleriana, PlantRegMap

Product: zinc finger CCCH domain-containing protein 36-like
Method: promoter motif matches that lie in conserved elements or pass the FunTFBS conservation filter

Targets with a functional binding site (FunTFBS) (35):
LOC104818895, LOC104825504, LOC104813554, LOC104802894, LOC104813414, LOC104821636, LOC104811500, LOC104820538, LOC104813091, LOC104800141, LOC104805658, LOC104811390, LOC104824920, LOC104818468, LOC104812218, LOC104819127, LOC104811306, LOC104824309, LOC104826404, LOC104819293, LOC104812126, LOC104814136, LOC104813086, LOC104809407, LOC104805252,
LOC104801230, LOC104821341, LOC104798983, LOC104824031, LOC104817213, LOC104801577, LOC104805273, LOC104820441, LOC104821904, LOC104823512

Targets with a motif in a conserved element (119):
LOC104807427 LOC104810824 LOC104810860 LOC104811418 LOC104820986 LOC104823478 LOC104825231 LOC104814785 LOC104811908 LOC104812496 LOC104803715 LOC104815735 LOC104802501 LOC104817423 LOC104818239 LOC104805852 LOC104821118 LOC104810369 LOC104821455 LOC104802878 LOC104808974 LOC104823919 LOC104827726 LOC104812447 LOC104815690
LOC104806359 LOC104819881 LOC104810429 LOC104803662 LOC104804199 LOC104820529 LOC104812615 LOC104803236 LOC104816403 LOC104802633 LOC104815437 LOC104799835 LOC104801821 LOC104809346 LOC104801820 LOC104810253 LOC104802658 LOC104801726 LOC104811782 LOC104823125 LOC104810411 LOC104817831 LOC104802879 LOC104806377 LOC104805958
LOC104823882 LOC104807424 LOC104800829 LOC104825808 LOC104826270 LOC104800810 LOC104807554 LOC104805213 LOC104826237 LOC104807374 LOC104813168 LOC104806441 LOC104815510 LOC104809703 LOC104819130 LOC104826313 TRNAT-UGU LOC104798448 LOC104814007 LOC104818325 LOC104822340 LOC104800252 LOC104802096 LOC104801165 LOC104821051
LOC104823022 LOC104824102 LOC104805862 LOC104826548 LOC104820908 LOC104813186 LOC104815496 LOC104825818 LOC104810235 LOC104811784 LOC104822629 LOC104818953 LOC104818390 LOC104826620 LOC104819655 LOC104818089 LOC104802471 LOC104798378 LOC104818644 LOC104822354 LOC104812748 LOC104806665 LOC104808162 LOC104804226 LOC104803997
LOC104818016 LOC104805425 LOC104825465 LOC104809347 LOC104816842 LOC104821252 LOC104826811 LOC104813513 LOC104806675 LOC104814765 LOC104826893 LOC104800852 LOC104800843 LOC104814506 LOC104802503 LOC104823657 LOC104824001 LOC104813042 LOC104823551
